Cholesterol metabolism in Neogobius melanostomus

Class: Steroid metabolism. Proteins placed by automatic annotation (unreviewed entries).

Member. Genes: ENSNMLG00000014922.1 (A0A8C6TMN1), ENSNMLG00000026151.1 (A0A8C6V533)
  cholesterol(in) = cholesterol(out) [RHEA:39747]
Member: adrenodoxin-NADP(+) reductase (EC 1.18.1.6). Genes: ENSNMLG00000004504.1 (A0A8C6WGR8)
  2 reduced [adrenodoxin] + NADP(+) + H(+) = 2 oxidized [adrenodoxin] + NADPH [RHEA:42312]
Member: glucosylceramidase (EC 3.2.1.45); galactosylceramidase (EC 3.2.1.46). Genes: ENSNMLG00000015177.1 (A0A8C6TNS7)
  a beta-D-glucosyl-(1<->1')-N-acylsphing-4-enine + cholesterol = cholesteryl 3-beta-D-glucoside + an N-acylsphing-4-enine [RHEA:58264]
  a beta-D-glucosyl-(1<->1')-N-acylsphing-4-enine + H2O = an N-acylsphing-4-enine + D-glucose [RHEA:13269]
  1-(beta-D-galactosyl)-N-dodecanoylsphing-4-enine + cholesterol = cholesteryl 3-beta-D-galactoside + N-dodecanoylsphing-4-enine [RHEA:70255]
  a beta-D-galactosyl-(1<->1')-N-acylsphing-4-enine + cholesterol = cholesteryl 3-beta-D-galactoside + an N-acylsphing-4-enine [RHEA:70235]
  cholesteryl 3-beta-D-glucoside + H2O = cholesterol + D-glucose [RHEA:11956]
  beta-D-glucosyl-N-(9Z-octadecenoyl)-sphing-4E-enine + cholesterol = N-(9Z-octadecenoyl)-sphing-4-enine + cholesteryl 3-beta-D-glucoside [RHEA:58324]
  a beta-D-galactosyl-(1<->1')-N-acylsphing-4-enine + H2O = D-galactose + an N-acylsphing-4-enine [RHEA:14297]
  beta-D-xylosyl-(1<->1')-N-(9Z-octadecenoyl)-sphing-4-enine + cholesterol = cholesteryl 3-beta-D-xyloside + N-(9Z-octadecenoyl)-sphing-4-enine [RHEA:70251]
  beta-D-glucosyl-(1<->1)-N-octadecanoylsphing-4-enine + cholesterol = cholesteryl 3-beta-D-glucoside + N-octadecanoylsphing-4-enine [RHEA:70311]
  beta-D-glucosyl-N-dodecanoylsphing-4-enine + cholesterol = N-dodecanoylsphing-4-enine + cholesteryl 3-beta-D-glucoside [RHEA:70307]
  beta-D-glucosyl-N-octanoylsphing-4E-enine + cholesterol = N-octanoylsphing-4-enine + cholesteryl 3-beta-D-glucoside [RHEA:70303]
  beta-D-glucosyl-(1<->1')-N-(15Z-tetracosenoyl)-sphing-4-enine + cholesterol = N-(15Z-tetracosenoyl)-sphing-4-enine + cholesteryl 3-beta-D-glucoside [RHEA:70315]
  a beta-D-xylosyl-(1<->1')-N-acylsphing-4-enine + cholesterol = cholesteryl 3-beta-D-xyloside + an N-acylsphing-4-enine [RHEA:70239]
